Organism: Sesamum indicum. Proteins placed by automatic annotation (unreviewed entries).

Sub-pathway: lipid IV(A) from (3R)-3-hydroxytetradecanoyl-[acyl-carrier-protein] and UDP-N-acetyl-alpha-D-glucosamine
Step 2 of 6: UDP-3-O-acyl-N-acetylglucosamine deacetylase (EC 3.5.1.108). Genes: LOC105156194 (A0A6I9SL81)
  a UDP-3-O-[(3R)-3-hydroxyacyl]-N-acetyl-alpha-D-glucosamine + H2O = a UDP-3-O-[(3R)-3-hydroxyacyl]-alpha-D-glucosamine + acetate [RHEA:67816]

Not placed at a step:
Other members. Genes: LOC105176679 (A0A6I9UA29)

Pathway: lipid IV(A) biosynthesis (glycolipid biosynthesis) in Sesamum indicum.
